# Eva1b
Organism: Rattus norvegicus (translated from human by orthology)
Identifier: B2RZB3

Regulation collected from pathway and interaction resources:
- Binding partners, no direction known: A0A8I5ZR21 [HuRI, IntAct; PMID 25416956, 32296183]